Organism: Zea mays B97
Source: MaizeGDB_E2P2_B97 E2P2 pathway table (computationally predicted pathway/genome database)

Reaction steps:
1. oxaloacetate + L-glutamate <=> L-aspartate + 2-oxoglutarate (EC 2.6.1.1)
   enzyme: aspartate transaminase, encoded by Zm00018ab095210, Zm00018ab151040, Zm00018ab157420, Zm00018ab183450, Zm00018ab248760, Zm00018ab268940, Zm00018ab360900, Zm00018ab365960

Genes (8): Zm00018ab095210, Zm00018ab151040, Zm00018ab157420, Zm00018ab183450, Zm00018ab248760, Zm00018ab268940, Zm00018ab360900, Zm00018ab365960

Pathway name: L-aspartate biosynthesis

Identifier: ASPARTATESYN-PWY
Synonyms: L-aspartate biosynthesis and degradation
Pathway class: L-aspartate Biosynthesis
Linked pathways: L-aspartate -> L-homoserine biosynthesis -> NAD de novo biosynthesis I (from aspartate) -> Amino Acid Biosynthesis -> phosphopantothenate biosynthesis I; oxaloacetate -> TCA cycle I (prokaryotic)
Evidence in the reference record: experimental

Summary (from the reference record of this pathway):
In addition to be a building block for protein synthesis, aspartate, along with glutamate, glutamine, and asparagine are used to transport nitrogen through out the plant, and they represent 70% total free amino acids in Arabidopsis. Nitrogen is first assimilated from the soil into glutamine and glutamate via glutamine synthetase and glutamate synthase, and later into aspartate and asparagine via aspartate aminotransferase and asparagine synthetase. There are six genes in Arabidopsis that encode aspartate aminotransferase, two for the cytosolic isoform (ASP2 and ASP4), two (ASP5 and AtAAT) for the chloroplast, one (ASP1) for mitochondrial, and one (ASP3) for peroxisomal. ASP2 encodes the major cytosolic isoform. It is responsible for synthesizing the bulk of aspartate in the light, which supplies the precursor for asparagine synthesis in the dark[PMID 12068109]. The chloroplast, mitochondrial and peroxisomal isoforms, along with malate dehydrogenase, are predicted to be involved in shuttling reducing powers (NADH) between subcellular compartments via the malate-aspartate shuttle[PMID 16623902].
